Pathway: Base excision repair - Corynebacterium massiliense
KEGG pathway cmas03410
Organism: Corynebacterium massiliense (Prokaryotes > Bacteria > Actinomycetota > Corynebacterium)
Projected from a reference pathway through KEGG orthologs, so not all of it need apply to this organism.
Class: Genetic Information Processing > Replication and repair

Base excision repair (BER) is the predominant DNA damage repair pathway for the processing of small base lesions, derived from oxidation and alkylation damages. BER is normally defined as DNA repair initiated by lesion-specific DNA glycosylases and completed by either of the two sub-pathways: short-patch BER where only one nucleotide is replaced and long-patch BER where 2-13 nucleotides are replaced. Each sub-pathway of BER relies on the formation of protein complexes that assemble at the site of the DNA lesion and facilitate repair in a coordinated fashion. This process of complex formation appears to provide an increase in specificity and efficiency to the BER pathway, thereby facilitating the maintenance of genome integrity by preventing the accumulation of highly toxic repair intermediates.

Genes:
- pdg (CMASS_00960): Ultraviolet N-glycosylase/AP lyase [K10773; EC 3.2.2.-, 4.2.99.18]
- ung (CMASS_04760): Uracil-DNA glycosylase [K03648; EC 3.2.2.27]
- mutY (CMASS_08915): A/G-specific adenine glycosylase [K03575; EC 3.2.2.31]
- CMASS_00155: 3-methyladenine DNA glycosylase [K03652; EC 3.2.2.21]
- fpg1 (CMASS_06800): Formamidopyrimidine-DNA glycosylase 1 [K10563; EC 3.2.2.23, 4.2.99.18]
- nei2 (CMASS_10035): Endonuclease 8 1 [K10563; EC 3.2.2.23, 4.2.99.18]
- nei1 (CMASS_03200): Endonuclease 8 1 [K05522; EC 3.2.2.-, 4.2.99.18]
- tag (CMASS_03350): DNA-3-methyladenine glycosylase 1 [K01246; EC 3.2.2.20]
- mug (CMASS_03900): G/U mismatch-specific DNA glycosylase [K03649; EC 3.2.2.28]
- exoA (CMASS_02265): Exodeoxyribonuclease [K01142; EC 3.1.11.2]
- xthA (CMASS_09275): Exodeoxyribonuclease III [K01142; EC 3.1.11.2]
- polA2 (CMASS_04895): DNA polymerase I [K02335; EC 2.7.7.7]
- ligA (CMASS_04565): DNA ligase [K01972; EC 6.5.1.2]
